MapMan bin: Photosynthesis > calvin cycle > ribulose-1,5-bisphosphat carboxylase/oxygenase (RuBisCo) activity > RuBisCo assembly > assembly factor (RAF2)
Species: Zostera marina
Database: MapMan bin assignment (PLAZA 5.0)
Identifier: 1.2.1.2.6
Parent bin: Photosynthesis > calvin cycle > ribulose-1,5-bisphosphat carboxylase/oxygenase (RuBisCo) activity > RuBisCo assembly

Genes assigned to this bin (1):
- Zosma05g00380
